Target: Bdkrb2
Organism: Mus musculus (translated from human by orthology)
Evidence: text mining, prediction, high-throughput screens or automatic expansion of pathway diagrams; not curated as such by hand
Identifier: P32299
Protein name: B2 bradykinin receptor

Text-mined or predicted regulation:
- Igf1r acts on Bdkrb2 [NetworKIN; PMID 17570479]
- Ddit3 (DDIT3 upstream open reading frame protein) induces transcription of Bdkrb2 [GEREDB; PMID 16081421]
- Ddit3 (DNA damage-inducible transcript 3 protein) induces transcription of Bdkrb2 [GEREDB; PMID 16081421]
- Maf (Transcription factor Maf) induces transcription of Bdkrb2 [ExTRI; PMID 11747370]
- Tp73 (Tumor protein p73) induces transcription of Bdkrb2 [ExTRI; PMID 15805112]
- Usf1 (Upstream stimulatory factor 1) induces transcription of Bdkrb2 [ExTRI; PMID 11326281]
- Zfp42 induces transcription of Bdkrb2 [ExTRI; PMID 23939908]
- Transcription factors without a cited paper, each regulates transcription of Bdkrb2: Cebpa, Ctcf, Egr1, Esr1, Foxa1, Hnf4a, Mitf, Prdm14, Sox2, Stat1, Tfap2c [PAZAR, DoRothEA confidence D]; Nr5a2 [ReMap, DoRothEA confidence D]; Sp1 [RegNetwork, TRED, DoRothEA confidence D]